A KEGG organism pathway
Organism: Sulfurospirillum deleyianum (Prokaryotes > Bacteria > Campylobacterota > Sulfurospirillum)
Genes are placed on KEGG's reference pathway by orthology. The organism may not use every step.

## Reactions
- D-Glucose 1-phosphate => UDP-glucose. UTP + D-Glucose 1-phosphate <=> Diphosphate + UDP-glucose (R00289, EC 2.7.7.9). Catalysed by UTP--glucose-1-phosphate uridylyltransferase: Sdel_0044.
- D-Glucose 1-phosphate <=> D-Glucose 6-phosphate (R08639, EC 5.4.2.2). Catalysed by phosphomannomutase / phosphoglucomutase: Sdel_1799.
- D-Glucose 6-phosphate <=> D-Fructose 6-phosphate (R00771, EC 5.3.1.9). Catalysed by glucose-6-phosphate isomerase: Sdel_1108.

## Compounds on the reference map, across all species
UDP-glucose; D-Glucose; D-Fructose 6-phosphate; Sucrose; D-Glucose 6-phosphate; D-Fructose; D-Glucose 1-phosphate; Cellobiose; Maltose; Isomaltose; Starch; Dextran; GDP-glucose; ADP-glucose; CDP-glucose; beta-D-Glucose 1-phosphate; alpha,alpha'-Trehalose 6-phosphate; Amylose; Dextrin; Cellulose; beta-D-Glucoside; 1,3-beta-D-Glucan; Cyclomaltodextrin; alpha,alpha-Trehalose; alpha-D-Glucose 1,6-bisphosphate; Levanbiose; Cellodextrin; Maltodextrin; Sucrose 6'-phosphate; Maltose 6'-phosphate; (2,1-beta-D-Fructosyl)n; 6-Phospho-beta-D-glucosyl-(1,4)-D-glucose; 3-Ketosucrose; Levan; 1-alpha-D-[(1->4)-alpha-D-Glucosyl](n-1)-alpha-D-glucopyranoside; Sucrose 6-phosphate; alpha-Maltose 1-phosphate

This pathway is Starch and sucrose metabolism - Sulfurospirillum deleyianum.
KEGG pathway sdl00500
Class: Metabolism > Carbohydrate metabolism

## Related pathways
- Glycolysis / Gluconeogenesis; Mycolic acid biosynthesis; Amino sugar and nucleotide sugar metabolism
